Organism: Piromyces finnis. Proteins placed by automatic annotation (unreviewed entries).

Other members. Genes: BCR36DRAFT_581870 (A0A1Y1VEH6)

Pathway: iron-sulfur cluster biosynthesis (cofactor biosynthesis) in Piromyces finnis.
